Organism: Boudabousia liubingyangii. Proteins placed by automatic annotation (unreviewed entries).

Sub-pathway: CoA from (R)-pantothenate
Step 1 of 5: pantothenate kinase (EC 2.7.1.33). Genes: coaA (BSR29_02000, A0A1Q5PQX8)
  (R)-pantothenate + ATP = (R)-4'-phosphopantothenate + ADP + H(+) [RHEA:16373]
Step 3 of 5: phosphopantothenoylcysteine decarboxylase (EC 4.1.1.36); phosphopantothenate--cysteine ligase (CTP) (EC 6.3.2.5). Genes: coaBC (BSR29_04595, A0A1Q5PNK5)
  N-[(R)-4-phosphopantothenoyl]-L-cysteine + H(+) = (R)-4'-phosphopantetheine + CO2 [RHEA:16793]
  (R)-4'-phosphopantothenate + L-cysteine + CTP = N-[(R)-4-phosphopantothenoyl]-L-cysteine + CMP + diphosphate + H(+) [RHEA:19397]
Step 4 of 5: pantetheine-phosphate adenylyltransferase (EC 2.7.7.3). Genes: coaD (BSR29_03920, A0A1Q5PN84)
  (R)-4'-phosphopantetheine + ATP + H(+) = 3'-dephospho-CoA + diphosphate [RHEA:19801]
Step 5 of 5: dephospho-CoA kinase (EC 2.7.1.24). Genes: coaE (BSR29_04360, A0A1Q5PNN7)
  3'-dephospho-CoA + ATP = ADP + CoA + H(+) [RHEA:18245]

Pathway: coenzyme A biosynthesis (cofactor biosynthesis) in Boudabousia liubingyangii.
